Organism: Gulosibacter molinativorax ON4, genome GCF_003010915.2 (Actinomycetota); 4 of 4 orthologous groups of one pathway present.

- ProB, Glutamate 5-kinase (COG0263; EC 2.7.2.11): GMOLON4_RS05135 (WP_026935668.1, 391 aa)
- ProA, Gamma-glutamyl phosphate reductase (COG0014; EC 1.2.1.41): GMOLON4_RS05130 (WP_026935669.1, 433 aa)
- ProC, Pyrroline-5-carboxylate reductase (COG0345; EC 1.5.1.2): GMOLON4_RS13320 (WP_245575514.1, 291 aa)
- OCDMu, Ornithine cyclodeaminase (COG2423; EC 4.3.1.12): GMOLON4_RS04510 (WP_026935761.1, 378 aa), GMOLON4_RS09595 (WP_026936462.1, 377 aa), GMOLON4_RS11325 (WP_026936809.1, 320 aa), GMOLON4_RS14615 (WP_035733290.1, 317 aa), GMOLON4_RS15545 (WP_026935872.1, 377 aa)

Pathway or system: Proline biosynthesis.
